Organism: Oryza sativa Japonica Group
Source: MapMan bin assignment (MapMan store resource 541)

Genes assigned to this bin (1):
- LOC9271521 (cyclin-J18-like)

MapMan bin: Cell division > cell cycle organisation > cell cycle control > CYCLIN regulatory protein activities > regulatory protein (CYCJ18)
Identifier: 13.2.1.1.6
Parent bin: Cell division > cell cycle organisation > cell cycle control > CYCLIN regulatory protein activities
